# Other types of O-glycan biosynthesis - Monomorium pharaonis (pharaoh ant)
KEGG pathway mpha00514
Organism: Monomorium pharaonis (pharaoh ant) (Eukaryotes > Animals > Insects > Hymenoptera)
The steps and any description are KEGG's general ones. This genome's genes are matched to them by orthology.
Class: Metabolism > Glycan biosynthesis and metabolism

O-linked glycosylation is the attachment of monosaccharides to the hydroxyl groups of amino acids, mostly serine and threonine, and is found in eukaryotes, archaea and bacteria. O-glycans exhibit diverse types of modifications where the innermost monosaccharide is N-acetylgalactosamine (map00512), mannose in mammals (map00515), and others (this map) including N-acetylglucosamine, fucose, glucose, galactose, mannose in yeast and arabinose in plants.

Reactions:
  UDP-N-acetyl-D-galactosamine + [Protein]-L-serine <=> UDP + Tn antigen (R05907, EC 2.4.1.41). Catalysed by polypeptide N-acetylgalactosaminyltransferase: 105832118, Pgant5 (105834389), Pgant2 (105834937), 105835951, 105837857, Pgant7 (105838179), Pgant9 (105839349), Pgant35A (105839787).
  UDP-D-galactose + Tn antigen <=> UDP + Thomsen-Friedenreich antigen (R05908, EC 2.4.1.122). Catalysed by glycoprotein-N-acetylgalactosamine 3-beta-galactosyltransferase: 105833333, C1GalTA (105836339).
  Dolichyl phosphate D-mannose + [Protein]-L-serine <=> Dolichyl phosphate + G13027 (R07620, EC 2.4.1.109). Catalysed by dolichyl-phosphate-mannose-protein mannosyltransferase: twisted (105828655), rt (105839678).
  UDP-D-xylose + G13051 <=> UDP + G03532 (R09290, EC 2.4.2.42). Catalysed by UDP-D-xylose:beta-D-glucoside alpha-1,3-D-xylosyltransferase: shams (105834450).
  GDP-L-fucose + [Protein]-L-serine <=> GDP + G13052 (R09295, EC 2.4.1.221). Catalysed by peptide-O-fucosyltransferase: 105828545, O-fut2 (105835193), 118648732.
  UDP-N-acetyl-D-glucosamine + G13052 <=> UDP + G13053 (R09296, EC 2.4.1.222). Catalysed by fringe: fng (105832301).
  UDP-N-acetyl-D-glucosamine + [Protein]-L-serine <=> UDP + G12573 (R09304, EC 2.4.1.255). Catalysed by protein O-GlcNAc transferase: sxc (105837376); EGF domain-specific O-GlcNAc transferase: Eogt (105841105).
  UDP-D-glucose + [Protein]-L-serine <=> UDP + G13051 (R09315, EC 2.4.1.376). Catalysed by EGF-domain serine glucosyl/xylosyltransferase: 105835701.
  UDP-D-glucose + G13052 <=> UDP + G10981 (R09316, EC 2.4.1.-). Catalysed by UDP-glucose:O-linked fucose beta-1,3-glucosyltransferase: 105831963.
  UDP-D-glucuronate + Thomsen-Friedenreich antigen <=> UDP + Glucuronylated core 1 glycans (linear) (R12482, EC 2.4.1.135). Catalysed by beta-1,3-glucuronyltransferase P: GlcAT-P (105837463).

Other genes on the map:
  FucTB (105835097): alpha-(1,3)-fucosyltransferase 10 isoform X1 [K09669; EC 2.4.1.221]
